adenosine nucleotides degradation I

Organism: Catharanthus roseus
Source: CroseusCyc enzyme list, placed on PMN pathways by enzyme name (computationally predicted pathway/genome database)

Identifier: PWY-6596
Synonyms: purine nucleotide catabolism
Pathway class: Adenosine Nucleotide Degradation
Part of: purine nucleotides degradation I (plants)
Evidence in the reference record: computational

Summary (from the reference record of this pathway):
General Background The distinction between nucleoside degradation and salvage is not always straight forward. A general rule is that degradation pathways start with the nucleotide forms and convert them to simpler forms, eventually leading to complete mineralization, while salvage pathways start with either the nucleoside or the free base form, and convert those to the nucleotide forms. Nucleotide recycling is achieved by a combination of both types - a nucleotide is partially degraded via a degradation pathway, but the products are shuttled into a salvage pathway rather then towrds complete mineralization. About This Pathway In most plants, purine nucleotides are completely degraded to CO2 and ammonia via the ureides S-allantoin and allantoate. This degradation proceeds via the intermediates xanthine and urate. The initial step of AMP degradation is the conversion of AMP to IMP, which is converted to xanthine in two alternative routes, via xanthosine or hypoxanthine. The product of this pathway, urate, is converted to to S-allantoin as described in urate degradation to allantoin. The plant pathway is very similar to that found in mammals. However, mammals do not have the enzyme guanosine deaminase (EC 3.5.4.15) [PMID 14725335] (see purine nucleotides degradation II (aerobic)).

Steps:
1. H+ + AMP + H2O => IMP + ammonium (EC 3.5.4.17, 3.5.4.6; AMP-DEAMINASE-RXN)
   enzyme: AMP deaminase, encoded by CRO_137419, CRO_128625
2. IMP + H2O + NAD+ <=> XMP + NADH + H+ (EC 1.1.1.205; IMP-DEHYDROG-RXN)
   enzyme: inosine 5'-monophosphate dehydrogenase, encoded by CRO_138681
3. XMP + H2O => xanthosine + phosphate (EC 3.1.3.5; XMPXAN-RXN)
   no enzyme is linked to this step in the database
4. xanthosine + H2O => D-ribofuranose + xanthine (EC 3.2.2.1; RXN0-363)
   no enzyme is linked to this step in the database
5. IMP + H2O => inosine + phosphate (EC 3.1.3.99, 3.1.3.5; RXN-7607)
   no enzyme is linked to this step in the database
   follows step 1
6. inosine + H2O => D-ribofuranose + hypoxanthine (EC 3.2.2.2; INOSINE-NUCLEOSIDASE-RXN)
   enzyme: inosine nucleosidase, encoded by CRO_123947, CRO_113902, CRO_124631
7. hypoxanthine + NAD+ + H2O => xanthine + NADH + H+ (EC 1.17.1.4; RXN-7682)
   enzyme: hypoxanthine hydroxylase, encoded by CRO_135920
8. xanthine + NAD+ + H2O <=> urate + NADH + H+ (EC 1.17.1.4; RXN0-901)
   enzyme: xanthine:NAD+ oxidoreductase, encoded by CRO_135920
   follows step 4

Genes (7): CRO_137419, CRO_128625, CRO_138681, CRO_123947, CRO_113902, CRO_124631, CRO_135920
